acyl-[acyl-carrier protein] thioesterase pathway

Organism: Rosa multiflora
Source: RmultifloraCyc enzyme list, placed on PMN pathways by enzyme name (computationally predicted pathway/genome database)

Identifier: PWY-5142
Synonyms: acyl-ACP thioesterase pathway; acyl-[acp] thioesterase pathway
Pathway class: Fatty Acid and Lipid Biosynthesis
Linked pathways: a fatty acid -> long-chain fatty acid activation
Evidence in the reference record: computational

Summary (from the reference record of this pathway):
Acyl-ACP thioesterase releases free fatty acids from Acyl-ACPs, synthesized from de novo fatty acid biosynthesis (see fatty acid elongation -- saturated). The reaction terminates fatty acid biosynthesis. In plants, fatty acid biosynthesis occurs in the plastid and thus requires plastid-localized acyl-ACP thioesterases. The main products of acyl-ACP thioesterase are oleate (C18:0) and to a lesser extent palmitate (C16:0) in the vegetative tissues of all plants. The released free fatty acids are re-esterified to coenzyme A in the plastid envelope and exported out of plastid. There are two isoforms of acyl-ACP thioesterase, FatA and FatB. Substrate specificity of these isoforms determines the chain length and level of saturated fatty acids in plants. The highest activity of FatA is with C18:1-ACP. FatA has very low activities towards other acyl-ACPs when compared with C18:1-ACP. FatB has highest activity with C16:0-ACP. It also has significant high activity with C18:1-ACP, followed by C18:0-ACP and C16:1-ACP. Kinetics studies of FatA and FatB indicate that their substrate specificities with different acyl-ACPs came from the Kcat values, rather than from Km. Km values of the two isoforms with different substrates are similar, in the micromolar order. Domain swapping of FatA and FatB indicates the N-terminus of the isoforms determines their substrate specificities[PMID 12061798]. For those plants which predominantly accumulate medium-chain length saturated fatty acids in seeds, they evolved with specialized FatB and/or FatA thioesterases[PMID 11337402]. For example, laurate (12:0) is the predominant seed oil in coconut. Correspondingly, the medium-chain specific acyl-ACP thioesterase activity was detected in coconut seeds.

Reactions in order:
1. an acyl-[acyl-carrier protein] + H2O => a fatty acid + a soluble [acyl-carrier protein] + H+ (EC 3.1.2.14; RXN-7902)
   enzyme: acyl-[acp] thioesterase, encoded by RMU_SC0000665.1_G000007, RMU_SC0023421.1_G000003, RMU_SC0038458.1_G000001, RMU_SC0008447.1_G000002

Genes (4): RMU_SC0000665.1_G000007, RMU_SC0023421.1_G000003, RMU_SC0038458.1_G000001, RMU_SC0008447.1_G000002
